Glycerol degradation via glycerol kinase pathway in Acinetobacter guerrae

Class: Polyol metabolism. Proteins placed by automatic annotation (unreviewed entries).

Sub-pathway: sn-glycerol 3-phosphate from glycerol
Step 1 of 1: glycerol kinase (EC 2.7.1.30). Genes: glpK (D7V21_00975, A0A3A8EPY6)
  glycerol + ATP = sn-glycerol 3-phosphate + ADP + H(+) [RHEA:21644]
